Calvin cycle in Edaphochlamys debaryana

Class: Carbohydrate biosynthesis. Proteins placed by automatic annotation (unreviewed entries).

Member: phosphoribulokinase (EC 2.7.1.19). Genes: HYH03_017668 (A0A835XJM6), HYH03_001545 (A0A835YGH5)
  D-ribulose 5-phosphate + ATP = D-ribulose 1,5-bisphosphate + ADP + H(+) [RHEA:19365]
